Urea cycle in Halorubrum xinjiangense

Class: Nitrogen metabolism. Proteins placed by automatic annotation (unreviewed entries).

Sub-pathway: L-ornithine and urea from L-arginine
Step 1 of 1: arginase (EC 3.5.3.1). Genes: SAMN04488067_10155 (A0A1G7GTE1)
  L-arginine + H2O = urea + L-ornithine [RHEA:20569]
